L-tryptophan biosynthesis in Rhizobium grahamii

Class: Amino-acid biosynthesis. Proteins placed by automatic annotation (unreviewed entries).

Sub-pathway: L-tryptophan from chorismate
Step 1 of 5: anthranilate synthase (EC 4.1.3.27). Genes: FZ934_10560 (A0A5Q0CAV2)
  chorismate + L-glutamine = anthranilate + pyruvate + L-glutamate + H(+) [RHEA:21732]
Step 2 of 5: anthranilate phosphoribosyltransferase (EC 2.4.2.18). Genes: trpD (FZ934_06595, A0A5Q0C8Y0)
  N-(5-phospho-beta-D-ribosyl)anthranilate + diphosphate = 5-phospho-alpha-D-ribose 1-diphosphate + anthranilate [RHEA:11768]
Step 3 of 5: phosphoribosylanthranilate isomerase (EC 5.3.1.24). Genes: trpF (FZ934_16470, A0A5Q0CD68)
  N-(5-phospho-beta-D-ribosyl)anthranilate = 1-(2-carboxyphenylamino)-1-deoxy-D-ribulose 5-phosphate [RHEA:21540]
Step 4 of 5: indole-3-glycerol-phosphate synthase (EC 4.1.1.48). Genes: trpC (FZ934_06590, A0A5Q0C2K6)
  1-(2-carboxyphenylamino)-1-deoxy-D-ribulose 5-phosphate + H(+) = (1S,2R)-1-C-(indol-3-yl)glycerol 3-phosphate + CO2 + H2O [RHEA:23476]
Step 5 of 5: tryptophan synthase (EC 4.2.1.20). Genes: trpB (FZ934_16475, A0A5Q0C8R7), trpA (FZ934_16480, A0A5Q0C8U7)
  (1S,2R)-1-C-(indol-3-yl)glycerol 3-phosphate + L-serine = D-glyceraldehyde 3-phosphate + L-tryptophan + H2O [RHEA:10532]
